One subsystem of EMBL GEMs Acholeplasma palmae J233, a genome-scale metabolic model of Acholeplasma palmae J233: 80 reactions and 11 genes.
The model file names no subsystems; reactions are grouped by the subsystem or pathway that their identifiers have in BiGG, VMH, KEGG or MetaCyc, so a group may be only a fragment of its pathway.

1. 3-oxoacyl-[acyl-carrier-protein] reductase (n-C4:0), EC 1.1.1.100
   Acetoacetyl-ACP + H+ + Nicotinamide adenine dinucleotide phosphate - reduced <=> (3R)-3-Hydroxyacyl-[acyl-carrier protein] + Nicotinamide adenine dinucleotide phosphate  (cytosol)
   Genes: WP_030003556.1

2. 3-hydroxyacyl-[acyl-carrier-protein] dehydratase (n-C4:0), EC 4.2.1.58
   (3R)-3-Hydroxyacyl-[acyl-carrier protein] => But-2-enoyl-[acyl-carrier protein] + H2O  (cytosol)
   Genes: WP_030003554.1

3. Enoyl-[acyl-carrier-protein] reductase (NADH) (n-C4:0), EC 2.3.1.-
   But-2-enoyl-[acyl-carrier protein] + H+ + Nicotinamide adenine dinucleotide - reduced => Butyryl-ACP (n-C4:0ACP) + Nicotinamide adenine dinucleotide  (cytosol)
   Genes: WP_030003558.1

4. 3-oxoacyl-[acyl-carrier-protein] synthase (n-C6:0), EC 2.3.1.86
   Butyryl-ACP (n-C4:0ACP) + H+ + Malonyl-[acyl-carrier protein] => 3-Oxohexanoyl-[acyl-carrier protein] + Acyl carrier protein + CO2  (cytosol)
   Genes: WP_030003555.1 or WP_030003559.1

5. 3-oxoacyl-[acyl-carrier-protein] reductase (n-C6:0), EC 2.3.1.86
   3-Oxohexanoyl-[acyl-carrier protein] + H+ + Nicotinamide adenine dinucleotide phosphate - reduced <=> (R)-3-Hydroxyhexanoyl-[acyl-carrier protein] + Nicotinamide adenine dinucleotide phosphate  (cytosol)
   Genes: WP_030003556.1

6. 3-hydroxyacyl-[acyl-carrier-protein] dehydratase (n-C6:0), EC 4.2.1.59
   (R)-3-Hydroxyhexanoyl-[acyl-carrier protein] => H2O + Trans-Hex-2-enoyl-[acyl-carrier protein]  (cytosol)
   Genes: WP_030003554.1

7. Enoyl-[acyl-carrier-protein] reductase (NADH) (n-C6:0), EC 2.3.1.-
   H+ + Nicotinamide adenine dinucleotide - reduced + Trans-Hex-2-enoyl-[acyl-carrier protein] => Hexanoyl-ACP (n-C6:0ACP) + Nicotinamide adenine dinucleotide  (cytosol)
   Genes: WP_030003558.1

8. 3-oxoacyl-[acyl-carrier-protein] synthase (n-C8:0), EC 2.3.1.86
   H+ + Hexanoyl-ACP (n-C6:0ACP) + Malonyl-[acyl-carrier protein] => 3-Oxooctanoyl-[acyl-carrier protein] + Acyl carrier protein + CO2  (cytosol)
   Genes: WP_030003555.1 or WP_030003559.1

9. 3-oxoacyl-[acyl-carrier-protein] reductase (n-C8:0), EC 2.3.1.86
   3-Oxooctanoyl-[acyl-carrier protein] + H+ + Nicotinamide adenine dinucleotide phosphate - reduced <=> (R)-3-Hydroxyoctanoyl-[acyl-carrier protein] + Nicotinamide adenine dinucleotide phosphate  (cytosol)
   Genes: WP_030003556.1

10. 3-hydroxyacyl-[acyl-carrier-protein] dehydratase (n-C8:0), EC 4.2.1.59
   (R)-3-Hydroxyoctanoyl-[acyl-carrier protein] => H2O + Trans-Oct-2-enoyl-[acyl-carrier protein]  (cytosol)
   Genes: WP_030003554.1

11. Enoyl-[acyl-carrier-protein] reductase (NADH) (n-C8:0), EC 2.3.1.-
   H+ + Nicotinamide adenine dinucleotide - reduced + Trans-Oct-2-enoyl-[acyl-carrier protein] => Nicotinamide adenine dinucleotide + Octanoyl-ACP (n-C8:0ACP)  (cytosol)
   Genes: WP_030003558.1

12. 3-oxoacyl-[acyl-carrier-protein] synthase (n-C10:0), EC 2.3.1.86
   H+ + Malonyl-[acyl-carrier protein] + Octanoyl-ACP (n-C8:0ACP) => 3-Oxodecanoyl-[acyl-carrier protein] + Acyl carrier protein + CO2  (cytosol)
   Genes: WP_030003555.1 or WP_030003559.1

13. 3-oxoacyl-[acyl-carrier-protein] reductase (n-C10:0), EC 2.3.1.86
   3-Oxodecanoyl-[acyl-carrier protein] + H+ + Nicotinamide adenine dinucleotide phosphate - reduced <=> (R)-3-Hydroxydecanoyl-[acyl-carrier protein] + Nicotinamide adenine dinucleotide phosphate  (cytosol)
   Genes: WP_030003556.1

14. 3-hydroxyacyl-[acyl-carrier-protein] dehydratase (n-C10:0), EC 4.2.1.59
   (R)-3-Hydroxydecanoyl-[acyl-carrier protein] => H2O + Trans-Dec-2-enoyl-[acyl-carrier protein]  (cytosol)
   Genes: WP_030003554.1

15. Enoyl-[acyl-carrier-protein] reductase (NADH) (n-C10:0), EC 2.3.1.-
   H+ + Nicotinamide adenine dinucleotide - reduced + Trans-Dec-2-enoyl-[acyl-carrier protein] => Decanoyl-ACP (n-C10:0ACP) + Nicotinamide adenine dinucleotide  (cytosol)
   Genes: WP_030003558.1

16. 3-oxoacyl-[acyl-carrier-protein] synthase (n-C12:0), EC 2.3.1.86
   Decanoyl-ACP (n-C10:0ACP) + H+ + Malonyl-[acyl-carrier protein] => 3-Oxododecanoyl-[acyl-carrier protein] + Acyl carrier protein + CO2  (cytosol)
   Genes: WP_030003555.1 or WP_030003559.1

17. 3-oxoacyl-[acyl-carrier-protein] reductase (n-C12:0), EC 2.3.1.86
   3-Oxododecanoyl-[acyl-carrier protein] + H+ + Nicotinamide adenine dinucleotide phosphate - reduced <=> (R)-3-Hydroxydodecanoyl-[acyl-carrier protein] + Nicotinamide adenine dinucleotide phosphate  (cytosol)
   Genes: WP_030003556.1

18. 3-hydroxyacyl-[acyl-carrier-protein] dehydratase (n-C12:0), EC 4.2.1.59
   (R)-3-Hydroxydodecanoyl-[acyl-carrier protein] => H2O + Trans-Dodec-2-enoyl-[acyl-carrier protein]  (cytosol)
   Genes: WP_030003554.1

19. Enoyl-[acyl-carrier-protein] reductase (NADH) (n-C12:0), EC 2.3.1.-
   H+ + Nicotinamide adenine dinucleotide - reduced + Trans-Dodec-2-enoyl-[acyl-carrier protein] => Dodecanoyl-ACP (n-C12:0ACP) + Nicotinamide adenine dinucleotide  (cytosol)
   Genes: WP_030003558.1

20. 3-oxoacyl-[acyl-carrier-protein] synthase (n-C14:0), EC 2.3.1.86
   Dodecanoyl-ACP (n-C12:0ACP) + H+ + Malonyl-[acyl-carrier protein] => 3-Oxotetradecanoyl-[acyl-carrier protein] + Acyl carrier protein + CO2  (cytosol)
   Genes: WP_030003555.1 or WP_030003559.1

21. 3-oxoacyl-[acyl-carrier-protein] reductase (n-C14:0), EC 2.3.1.86
   3-Oxotetradecanoyl-[acyl-carrier protein] + H+ + Nicotinamide adenine dinucleotide phosphate - reduced <=> (R)-3-Hydroxytetradecanoyl-[acyl-carrier protein] + Nicotinamide adenine dinucleotide phosphate  (cytosol)
   Genes: WP_030003556.1

22. 3-hydroxyacyl-[acyl-carrier-protein] dehydratase (n-C14:0), EC 4.2.1.59
   (R)-3-Hydroxytetradecanoyl-[acyl-carrier protein] => H2O + Trans-Tetradec-2-enoyl-[acyl-carrier protein]  (cytosol)
   Genes: WP_030003554.1

23. Enoyl-[acyl-carrier-protein] reductase (NADH) (n-C14:0), EC 2.3.1.-
   H+ + Nicotinamide adenine dinucleotide - reduced + Trans-Tetradec-2-enoyl-[acyl-carrier protein] => Myristoyl-ACP (n-C14:0ACP) + Nicotinamide adenine dinucleotide  (cytosol)
   Genes: WP_030003558.1

24. 3-oxoacyl-[acyl-carrier-protein] synthase (n-C16:0), EC 2.3.1.86
   H+ + Malonyl-[acyl-carrier protein] + Myristoyl-ACP (n-C14:0ACP) => 3-Oxohexadecanoyl-[acyl-carrier protein] + Acyl carrier protein + CO2  (cytosol)
   Genes: WP_030003555.1 or WP_030003559.1

25. 3-oxoacyl-[acyl-carrier-protein] reductase (n-C16:0), EC 2.3.1.86
   3-Oxohexadecanoyl-[acyl-carrier protein] + H+ + Nicotinamide adenine dinucleotide phosphate - reduced <=> R-3-hydroxypalmitoyl-[acyl-carrier protein] + Nicotinamide adenine dinucleotide phosphate  (cytosol)
   Genes: WP_030003556.1

26. 3-hydroxyacyl-[acyl-carrier-protein] dehydratase (n-C16:0), EC 4.2.1.59
   R-3-hydroxypalmitoyl-[acyl-carrier protein] => H2O + Trans-Hexadec-2-enoyl-[acyl-carrier protein]  (cytosol)
   Genes: WP_030003554.1

27. Enoyl-[acyl-carrier-protein] reductase (NADH) (n-C16:0), EC 1.3.1.9
   H+ + Nicotinamide adenine dinucleotide - reduced + Trans-Hexadec-2-enoyl-[acyl-carrier protein] => Nicotinamide adenine dinucleotide + Palmitoyl-ACP (n-C16:0ACP)  (cytosol)
   Genes: WP_030003558.1

28. 3-oxoacyl-[acyl-carrier-protein] synthase (n-C18:0), EC 2.3.1.41
   H+ + Malonyl-[acyl-carrier protein] + Palmitoyl-ACP (n-C16:0ACP) => 3-Oxooctadecanoyl-[acyl-carrier protein] + Acyl carrier protein + CO2  (cytosol)
   Genes: WP_030003555.1 or WP_030003559.1

29. 3-oxoacyl-[acyl-carrier-protein] reductase (n-C18:0), EC 1.1.1.100
   3-Oxooctadecanoyl-[acyl-carrier protein] + H+ + Nicotinamide adenine dinucleotide phosphate - reduced <=> (R)-3-Hydroxyoctadecanoyl-[acyl-carrier protein] + Nicotinamide adenine dinucleotide phosphate  (cytosol)
   Genes: WP_030003556.1

30. 3-hydroxyacyl-[acyl-carrier-protein] dehydratase (n-C18:0), EC 4.2.1.61
   (R)-3-Hydroxyoctadecanoyl-[acyl-carrier protein] => H2O + Trans-octadec-2-enoyl-[acyl-carrier protein]  (cytosol)
   Genes: WP_030003554.1

31. Enoyl-[acyl-carrier-protein] reductase (NADH) (n-C18:0), EC 1.3.1.9
   H+ + Nicotinamide adenine dinucleotide - reduced + Trans-octadec-2-enoyl-[acyl-carrier protein] => Nicotinamide adenine dinucleotide + Octadecanoyl-ACP (n-C18:0ACP)  (cytosol)
   Genes: WP_030003558.1

32. Acyl-[acyl-carrier-protein] synthetase (n-C14:0), EC 6.2.1.20
   Acyl carrier protein + ATP + Tetradecanoate (n-C14:0) => AMP + Myristoyl-ACP (n-C14:0ACP) + Diphosphate  (cytosol)

33. Acyl-[acyl-carrier-protein] synthetase  (n-C14:1), EC 6.2.1.20
   Acyl carrier protein + ATP + Tetradecenoate (n-C14:1) => AMP + Diphosphate + Cis-tetradec-7-enoyl-[acyl-carrier protein] (n-C14:1)  (cytosol)

34. 3-oxoacyl-[acyl-carrier-protein] synthase (n-C16:1), EC 2.3.1.41
   H+ + Malonyl-[acyl-carrier protein] + Cis-tetradec-7-enoyl-[acyl-carrier protein] (n-C14:1) => 3-oxo-cis-palm-9-eoyl-[acyl-carrier protein] + Acyl carrier protein + CO2  (cytosol)
   Genes: WP_030003555.1 or WP_030003559.1

35. 3-oxoacyl-[acyl-carrier-protein] reductase (n-C16:1), EC 1.1.1.100
   3-oxo-cis-palm-9-eoyl-[acyl-carrier protein] + H+ + Nicotinamide adenine dinucleotide phosphate - reduced => (R)-3-hydroxy-cis-palm-9-eoyl-[acyl-carrier protein] + Nicotinamide adenine dinucleotide phosphate  (cytosol)
   Genes: WP_030003556.1

36. 3-hydroxyacyl-[acyl-carrier-protein] dehydratase (n-C16:1), EC 4.2.1.61
   (R)-3-hydroxy-cis-palm-9-eoyl-[acyl-carrier protein] => H2O + Trans-3-cis-9-palmitoleoyl-[acyl-carrier protein]  (cytosol)
   Genes: WP_030003554.1

37. Enoyl-[acyl-carrier-protein] reductase (NADH) (n-C16:1), EC 1.3.1.9
   H+ + Nicotinamide adenine dinucleotide - reduced + Trans-3-cis-9-palmitoleoyl-[acyl-carrier protein] => Cis-hexadec-9-enoyl-[acyl-carrier protein] (n-C16:1) + Nicotinamide adenine dinucleotide  (cytosol)
   Genes: WP_030003558.1

38. 3-oxoacyl-[acyl-carrier-protein] synthase (n-C18:1), EC 2.3.1.179
   H+ + Cis-hexadec-9-enoyl-[acyl-carrier protein] (n-C16:1) + Malonyl-[acyl-carrier protein] => 3-oxo-cis-vacc-11-enoyl-[acyl-carrier protein] + Acyl carrier protein + CO2  (cytosol)
   Genes: WP_030003555.1 or WP_030003559.1

39. 3-oxoacyl-[acyl-carrier-protein] reductase (n-C18:1), EC 1.1.1.100
   3-oxo-cis-vacc-11-enoyl-[acyl-carrier protein] + H+ + Nicotinamide adenine dinucleotide phosphate - reduced => (R)-3-hydroxy-cis-vacc-11-enoyl-[acyl-carrier protein] + Nicotinamide adenine dinucleotide phosphate  (cytosol)
   Genes: WP_030003556.1

40. 3-hydroxyacyl-[acyl-carrier-protein] dehydratase (n-C18:1), EC 4.2.1.61
   (R)-3-hydroxy-cis-vacc-11-enoyl-[acyl-carrier protein] => H2O + Trans-3-cis-11-vacceoyl-[acyl-carrier protein]  (cytosol)
   Genes: WP_030003554.1

41. Enoyl-[acyl-carrier-protein] reductase (NADH) (n-C18:1), EC 1.3.1.9
   H+ + Nicotinamide adenine dinucleotide - reduced + Trans-3-cis-11-vacceoyl-[acyl-carrier protein] => Nicotinamide adenine dinucleotide + Cis-octadec-11-enoyl-[acyl-carrier protein] (n-C18:1)  (cytosol)
   Genes: WP_030003558.1

42. Acyl-[acyl-carrier-protein] synthetase  (n-C16:0), EC 6.2.1.20
   Acyl carrier protein + ATP + Hexadecanoate (n-C16:0) => AMP + Palmitoyl-ACP (n-C16:0ACP) + Diphosphate  (cytosol)

43. Acyl-[acyl-carrier-protein] synthetase  (n-C16:1)
   Acyl carrier protein + ATP + Hexadecenoate (n-C16:1) => AMP + Cis-hexadec-9-enoyl-[acyl-carrier protein] (n-C16:1) + Diphosphate  (cytosol)

44. Acyl-[acyl-carrier-protein] synthetase  (n-C18:1)
   Acyl carrier protein + ATP + Octadecenoate (n-C18:1) => AMP + Cis-octadec-11-enoyl-[acyl-carrier protein] (n-C18:1) + Diphosphate  (cytosol)

45. Acyl-[acyl-carrier-protein] synthetase  (n-C18:0), EC 6.2.1.20
   Acyl carrier protein + ATP + Octadecanoate (n-C18:0) => AMP + Octadecanoyl-ACP (n-C18:0ACP) + Diphosphate  (cytosol)

46. Acyl-[acyl-carrier-protein] synthetase  (n-C12:0), EC 6.2.1.
   Acyl carrier protein + ATP + Dodecanoate (n-C12:0) => AMP + Dodecanoyl-ACP (n-C12:0ACP) + Diphosphate  (cytosol)

47. Trans-2-decenoyl-ACP isomerase
   Trans-Dec-2-enoyl-[acyl-carrier protein] <=> Cis-dec-3-enoyl-[acyl-carrier protein] (n-C10:1)  (cytosol)

48. 3-oxoacyl-[acyl-carrier-protein] synthase (n-C12:1), EC 2.3.1.41
   Cis-dec-3-enoyl-[acyl-carrier protein] (n-C10:1) + H+ + Malonyl-[acyl-carrier protein] => 3-oxo-cis-dodec-5-enoyl-[acyl-carrier protein] + Acyl carrier protein + CO2  (cytosol)
   Genes: WP_030003555.1 or WP_030003559.1

49. 3-oxoacyl-[acyl-carrier-protein] reductase (n-C12:1), EC 1.1.1.100
   3-oxo-cis-dodec-5-enoyl-[acyl-carrier protein] + H+ + Nicotinamide adenine dinucleotide phosphate - reduced => (R)-3-hydroxy-cis-dodec-5-enoyl-[acyl-carrier protein] + Nicotinamide adenine dinucleotide phosphate  (cytosol)
   Genes: WP_030003556.1

50. 3-hydroxyacyl-[acyl-carrier-protein] dehydratase (n-C12:1), EC 4.2.1.61
   (R)-3-hydroxy-cis-dodec-5-enoyl-[acyl-carrier protein] => H2O + Trans-3-cis-5-dodecenoyl-[acyl-carrier protein]  (cytosol)
   Genes: WP_030003554.1

51. Enoyl-[acyl-carrier-protein] reductase (NADH) (n-C12:1), EC 1.3.1.9
   H+ + Nicotinamide adenine dinucleotide - reduced + Trans-3-cis-5-dodecenoyl-[acyl-carrier protein] => Cis-dodec-5-enoyl-[acyl-carrier protein] (n-C12:1) + Nicotinamide adenine dinucleotide  (cytosol)
   Genes: WP_030003558.1

52. 3-oxoacyl-[acyl-carrier-protein] synthase (n-C14:1), EC 2.3.1.41
   Cis-dodec-5-enoyl-[acyl-carrier protein] (n-C12:1) + H+ + Malonyl-[acyl-carrier protein] => 3-oxo-cis-myristol-7-eoyl-[acyl-carrier protein] + Acyl carrier protein + CO2  (cytosol)
   Genes: WP_030003555.1 or WP_030003559.1

53. 3-oxoacyl-[acyl-carrier-protein] reductase (n-C14:1), EC 1.1.1.100
   3-oxo-cis-myristol-7-eoyl-[acyl-carrier protein] + H+ + Nicotinamide adenine dinucleotide phosphate - reduced => (R)-3-hydroxy-cis-myristol-7-eoyl-[acyl-carrier protein] + Nicotinamide adenine dinucleotide phosphate  (cytosol)
   Genes: WP_030003556.1

54. 3-hydroxyacyl-[acyl-carrier-protein] dehydratase (n-C14:1), EC 4.2.1.61
   (R)-3-hydroxy-cis-myristol-7-eoyl-[acyl-carrier protein] => H2O + Trans-3-cis-7-myristoleoyl-[acyl-carrier protein]  (cytosol)
   Genes: WP_030003554.1

55. Enoyl-[acyl-carrier-protein] reductase (NADH) (n-C14:1), EC 1.3.1.9
   H+ + Nicotinamide adenine dinucleotide - reduced + Trans-3-cis-7-myristoleoyl-[acyl-carrier protein] => Nicotinamide adenine dinucleotide + Cis-tetradec-7-enoyl-[acyl-carrier protein] (n-C14:1)  (cytosol)
   Genes: WP_030003558.1

56. Ethanolamine ammonia-lyase, EC 4.3.1.7
   Ethanolamine => Acetaldehyde + Ammonium  (cytosol)

57. Fatty-acid-CoA ligase (tetradecenoate transport via vectoral Co-A coupling)
   ATP [cytosol] + Coenzyme A [cytosol] + H+ [periplasm] + Tetradecenoate (n-C14:1) [periplasm] => AMP [cytosol] + H+ [cytosol] + Diphosphate [cytosol] + Tetradecenoyl-CoA (n-C14:1CoA) [cytosol]

58. Fatty-acid-CoA thioesterase (tetradecenoate)
   H2O + Tetradecenoyl-CoA (n-C14:1CoA) => Coenzyme A + H+ + Tetradecenoate (n-C14:1)  (cytosol)

59. Fatty-acid-CoA ligase (hexadecenoate transport via vectoral Co-A coupling)
   ATP [cytosol] + Coenzyme A [cytosol] + H+ [periplasm] + Hexadecenoate (n-C16:1) [periplasm] => AMP [cytosol] + H+ [cytosol] + Hexadecenoyl-CoA (n-C16:1CoA) [cytosol] + Diphosphate [cytosol]

60. Fatty-acid-CoA thioesterase (hexadecenoate)
   H2O + Hexadecenoyl-CoA (n-C16:1CoA) => Coenzyme A + H+ + Hexadecenoate (n-C16:1)  (cytosol)

61. Glucosamine-1-phosphate N-acetyltransferase, EC 2.3.1.157
   Acetyl-CoA + D-Glucosamine 1-phosphate => N-Acetyl-D-glucosamine 1-phosphate + Coenzyme A + H+  (cytosol)
   Genes: WP_026657514.1

62. UDP-N-acetylglucosamine diphosphorylase, EC 2.7.7.23
   N-Acetyl-D-glucosamine 1-phosphate + H+ + UTP => Diphosphate + UDP-N-acetyl-D-glucosamine  (cytosol)
   Genes: WP_026657514.1

63. Alpha-D-glucose cytidylyltransferase, EC 2.7.7.33
   CTP + D-Glucose 1-phosphate + H+ <=> Diphosphate + CDP-glucose  (cytosol)

64. CDP glucose 4 6 dehydratase, EC 4.2.1.45
   CDP-glucose => H2O + CDP-4-dehydro-6-deoxy-D-glucose  (cytosol)

65. CDP 4 dehydro 6 deoxyglucose reductase
   H+ + Nicotinamide adenine dinucleotide - reduced + CDP-4-dehydro-6-deoxy-D-glucose => H2O + Nicotinamide adenine dinucleotide + CDP-4-dehydro-3-6-dideoxy-D-glucose  (cytosol)

66. CDP abequose synthase
   H+ + Nicotinamide adenine dinucleotide - reduced + CDP-4-dehydro-3-6-dideoxy-D-glucose => Nicotinamide adenine dinucleotide + CDP-abequose  (cytosol)

67. Glucose-1-phosphate thymidylyltransferase, EC 2.7.7.24
   DTTP + D-Glucose 1-phosphate + H+ => DTDPglucose + Diphosphate  (cytosol)

68. DTDPglucose 4,6-dehydratase, EC 4.2.1.46
   DTDPglucose => DTDP-4-dehydro-6-deoxy-D-glucose + H2O  (cytosol)
   Genes: WP_030003603.1

69. DTDP-4-dehydrorhamnose 3,5-epimerase, EC 5.1.3.13
   DTDP-4-dehydro-6-deoxy-D-glucose => DTDP-4-dehydro-6-deoxy-L-mannose  (cytosol)

70. DTDP-4-dehydrorhamnose reductase, EC 1.1.1.133
   DTDP-4-dehydro-6-deoxy-L-mannose + H+ + Nicotinamide adenine dinucleotide phosphate - reduced => DTDP-L-rhamnose + Nicotinamide adenine dinucleotide phosphate  (cytosol)

71. UTP-glucose-1-phosphate uridylyltransferase (irreversible), EC 2.7.7.9
   D-Glucose 1-phosphate + H+ + UTP => Diphosphate + UDPglucose  (cytosol)
   Genes: WP_026659165.1

72. UDPglucose 6-dehydrogenase, EC 1.1.1.22
   H2O + 2 Nicotinamide adenine dinucleotide + UDPglucose => 3 H+ + 2 Nicotinamide adenine dinucleotide - reduced + UDP-D-glucuronate  (cytosol)

73. Glutamine-fructose-6-phosphate transaminase, EC 2.6.1.16
   D-Fructose 6-phosphate + L-Glutamine => D-Glucosamine 6-phosphate + L-Glutamate  (cytosol)
   Genes: WP_030003574.1

74. Phosphoglucosamine mutase, EC 5.4.2.10
   D-Glucosamine 1-phosphate <=> D-Glucosamine 6-phosphate  (cytosol)
   Genes: WP_026657506.1

75. Mannose-1-phosphate guanylyltransferase (GDP), EC 2.7.7.22
   GDP + H+ + D-Mannose 1-phosphate => GDP-D-mannose + Phosphate  (cytosol)

76. Myo-inositol 1-phosphatase, EC 3.1.3.25
   H2O + 1D-myo-Inositol 1-phosphate => Myo-Inositol + Phosphate  (cytosol)

77. O-antigen Acetyl-Transferase
   Acetyl-CoA + Undecaprenyl diphosphate galactose-rhamnose-mannose-abequose => Coenzyme A + Undecaprenyl diphosphate galactose-rhamnose-mannose-abequose-acetyl  (cytosol)

78. PBP substrate translocator
   Undecaprenyl-diphospho-N-acetylmuramoyl-(N-acetylglucosamine)-L-ala-D-glu-meso-2,6-diaminopimeloyl-D-ala-D-ala [cytosol] <=> Undecaprenyl-diphospho-N-acetylmuramoyl-(N-acetylglucosamine)-L-ala-D-glu-meso-2,6-diaminopimeloyl-D-ala-D-ala [extracellular space]

79. Undecaprenyl-diphosphatase
   H2O + Undecaprenyl diphosphate => H+ + Phosphate + Undecaprenyl phosphate  (cytosol)
   Genes: WP_084600787.1

80. Undecaprenyl-diphosphatase (periplasm)
   H2O + Undecaprenyl diphosphate => H+ + Phosphate + Undecaprenyl phosphate  (extracellular space)
   Genes: WP_084600787.1

Genes: WP_030003554.1, WP_030003556.1, WP_030003555.1, WP_030003559.1, WP_030003558.1, WP_026657514.1, WP_026659165.1, WP_030003574.1, WP_026657506.1, WP_030003603.1, WP_084600787.1

Subsystem: Cell Envelope Biosynthesis